L-histidine biosynthesis in Natranaeroarchaeum sulfidigenes

Class: Amino-acid biosynthesis. Proteins placed by automatic annotation (unreviewed entries).

Sub-pathway: L-histidine from 5-phospho-alpha-D-ribose 1-diphosphate
Step 1 of 9: ATP phosphoribosyltransferase (EC 2.4.2.17). Genes: hisG (AArcS_0169, A0A897MR05)
  1-(5-phospho-beta-D-ribosyl)-ATP + diphosphate = 5-phospho-alpha-D-ribose 1-diphosphate + ATP [RHEA:18473]
Step 2 of 9: phosphoribosyl-ATP diphosphatase (EC 3.6.1.31). Genes: hisI (AArcS_2392, A0A897MU78)
  1-(5-phospho-beta-D-ribosyl)-ATP + H2O = 1-(5-phospho-beta-D-ribosyl)-5'-AMP + diphosphate + H(+) [RHEA:22828]
Step 3 of 9: phosphoribosyl-AMP cyclohydrolase (EC 3.5.4.19). Genes: hisI2 (AArcS_3163, A0A897MQC2)
  1-(5-phospho-beta-D-ribosyl)-5'-AMP + H2O = 1-(5-phospho-beta-D-ribosyl)-5-[(5-phospho-beta-D-ribosylamino)methylideneamino]imidazole-4-carboxamide [RHEA:20049]
Step 4 of 9: 1-(5-phosphoribosyl)-5-[(5-phosphoribosylamino)methylideneamino]imidazole-4-carboxamide isomerase (EC 5.3.1.16). Genes: hisA (AArcS_3155, A0A897MUW6)
  1-(5-phospho-beta-D-ribosyl)-5-[(5-phospho-beta-D-ribosylamino)methylideneamino]imidazole-4-carboxamide = 5-[(5-phospho-1-deoxy-D-ribulos-1-ylimino)methylamino]-1-(5-phospho-beta-D-ribosyl)imidazole-4-carboxamide [RHEA:15469]
Step 5 of 9: imidazole glycerol-phosphate synthase (EC 4.3.2.10). Genes: hisF (AArcS_1399, A0A897MPV4)
  5-[(5-phospho-1-deoxy-D-ribulos-1-ylimino)methylamino]-1-(5-phospho-beta-D-ribosyl)imidazole-4-carboxamide + L-glutamine = D-erythro-1-(imidazol-4-yl)glycerol 3-phosphate + 5-amino-1-(5-phospho-beta-D-ribosyl)imidazole-4-carboxamide + L-glutamate + H(+) [RHEA:24793]
Step 5 of 9: imidazole glycerol-phosphate synthase (EC 4.3.2.10); glutaminase (EC 3.5.1.2). Genes: hisH (AArcS_2394, A0A897MN36)
  5-[(5-phospho-1-deoxy-D-ribulos-1-ylimino)methylamino]-1-(5-phospho-beta-D-ribosyl)imidazole-4-carboxamide + L-glutamine = D-erythro-1-(imidazol-4-yl)glycerol 3-phosphate + 5-amino-1-(5-phospho-beta-D-ribosyl)imidazole-4-carboxamide + L-glutamate + H(+) [RHEA:24793]
  L-glutamine + H2O = L-glutamate + NH4(+) [RHEA:15889]
Step 6 of 9: imidazoleglycerol-phosphate dehydratase (EC 4.2.1.19). Genes: hisB (AArcS_3154, A0A897MVN9)
  D-erythro-1-(imidazol-4-yl)glycerol 3-phosphate = 3-(imidazol-4-yl)-2-oxopropyl phosphate + H2O [RHEA:11040]
Step 7 of 9: histidinol-phosphate transaminase (EC 2.6.1.9). Genes: hisC (AArcS_1388, A0A897MU81)
  L-histidinol phosphate + 2-oxoglutarate = 3-(imidazol-4-yl)-2-oxopropyl phosphate + L-glutamate [RHEA:23744]
Step 9 of 9: histidinol dehydrogenase (EC 1.1.1.23). Genes: hisD (AArcS_1476, A0A897MUR4)
  L-histidinol + 2 NAD(+) + H2O = L-histidine + 2 NADH + 3 H(+) [RHEA:20641]
